Organism: Algibacter marinivivus. Proteins placed by automatic annotation (unreviewed entries).

Other members. Genes: fahA (DIS18_11915, A0A2U2X2F1)

Pathway: L-phenylalanine degradation (amino-acid degradation) in Algibacter marinivivus.
